Complex: Predicted complex ABHD15-BAG2-BAG3-BAG5 and others
Organism: Homo sapiens
Complex Portal accession: CPX-18588

Components:
- PFAS (Phosphoribosylformylglycinamidine synthase, UniProt O15067)
- TCAP (Telethonin, UniProt O15273)
- TUSC2 (Tumor suppressor candidate 2, UniProt O75896)
- DNAJB5 (DnaJ homolog subfamily B member 5, UniProt O75953)
- TOMM70 (Mitochondrial import receptor subunit TOM70, UniProt O94826)
- HSPA4L (Heat shock 70 kDa protein 4L, UniProt O95757)
- BAG2 (BAG family molecular chaperone regulator 2, UniProt O95816)
- BAG3 (BAG family molecular chaperone regulator 3, UniProt O95817)
- HSPA1B (Heat shock 70 kDa protein 1B, UniProt P0DMV9)
- HSPA6 (Heat shock 70 kDa protein 6, UniProt P17066)
- DNAJB1 (DnaJ homolog subfamily B member 1, UniProt P25685)
- STIP1 (Stress-induced-phosphoprotein 1, UniProt P31948)
- HSPA1L (Heat shock 70 kDa protein 1-like, UniProt P34931)
- HSPA4 (Heat shock 70 kDa protein 4, UniProt P34932)
- HSPA2 (Heat shock-related 70 kDa protein 2, UniProt P54652)
- SLC12A3 (Solute carrier family 12 member 3, UniProt P55017)
- MLF2 (Myeloid leukemia factor 2, UniProt Q15773)
- C3orf38 (Uncharacterized protein C3orf38, UniProt Q5JPI3)
- ABHD15 (Protein ABHD15, UniProt Q6UXT9)
- PNPLA5 (Patatin-like phospholipase domain-containing protein 5, UniProt Q7Z6Z6)
- VPS13B (Intermembrane lipid transfer protein VPS13B, UniProt Q7Z7G8)
- CCDC117 (Coiled-coil domain-containing protein 117, UniProt Q8IWD4)
- LRRC56 (Leucine-rich repeat-containing protein 56, UniProt Q8IYG6)
- NOXO1 (NADPH oxidase organizer 1, UniProt Q8NFA2)
- CYP2W1 (Cytochrome P450 2W1, UniProt Q8TAV3)
- METTL21A (Protein N-lysine methyltransferase METTL21A, UniProt Q8WXB1)
- HSPH1 (Heat shock protein 105 kDa, UniProt Q92598)
- DNAJC7 (DnaJ homolog subfamily C member 7, UniProt Q99615)
- HSPBP1 (Hsp70-binding protein 1, UniProt Q9NZL4)
- DNAJB4 (DnaJ homolog subfamily B member 4, UniProt Q9UDY4)
- BAG5 (BAG family molecular chaperone regulator 5, UniProt Q9UL15)
- STUB1 (E3 ubiquitin-protein ligase CHIP, UniProt Q9UNE7)
- SPEF1 (Sperm flagella and cilia-associated protein 1, UniProt Q9Y4P9)

hu.MAP: huMAP3_13774.1
Evidence: machine learning method evidence used in automatic assertion (ECO:0008004)